Tetrahydrofolate interconversion in Leifsonia xyli subsp. cynodontis DSM 46306

Class: One-carbon metabolism. Proteins placed by automatic annotation (unreviewed entries).

Member: glycine hydroxymethyltransferase (EC 2.1.2.1). Genes: glyA (O159_06180, U3P3A7)
  (6R)-5,10-methylene-5,6,7,8-tetrahydrofolate + glycine + H2O = (6S)-5,6,7,8-tetrahydrofolate + L-serine [RHEA:15481]
Member: methylenetetrahydrofolate reductase (NADH) (EC 1.5.1.54); methylenetetrahydrofolate reductase [NAD(P)H] (EC 1.5.1.20). Genes: O159_17630 (U3P7I8)
  (6S)-5-methyl-5,6,7,8-tetrahydrofolate + NAD(+) = (6R)-5,10-methylene-5,6,7,8-tetrahydrofolate + NADH + H(+) [RHEA:19821]
Member: methenyltetrahydrofolate cyclohydrolase (EC 3.5.4.9); methylenetetrahydrofolate dehydrogenase (NADP(+)) (EC 1.5.1.5). Genes: folD (O159_06190, U3P4V8)
  (6R)-5,10-methenyltetrahydrofolate + H2O = (6R)-10-formyltetrahydrofolate + H(+) [RHEA:23700]
  (6R)-5,10-methylene-5,6,7,8-tetrahydrofolate + NADP(+) = (6R)-5,10-methenyltetrahydrofolate + NADPH [RHEA:22812]
